Organism: Iodidimonas gelatinilytica. Proteins placed by automatic annotation (unreviewed entries).

Sub-pathway: UMP from uracil
Step 1 of 1: uracil phosphoribosyltransferase (EC 2.4.2.9). Genes: upp (JCM17845_02850, A0A5A7MUS1)
  UMP + diphosphate = 5-phospho-alpha-D-ribose 1-diphosphate + uracil [RHEA:13017]

Pathway: UMP biosynthesis via salvage pathway (pyrimidine metabolism) in Iodidimonas gelatinilytica.
